Receptor: LGR5
Organism: Sus scrofa

Ligands in cell-cell communication lists:
RSPO1: listed by ConnectomeDB2025; inferred from the human pair; PMID 21693646, 21727895
RSPO2: listed by ConnectomeDB2025; inferred from the human pair; PMID 21693646, 21727895
RSPO3: listed by ConnectomeDB2025; inferred from the human pair; PMID 21693646, 21727895
RSPO4: listed by ConnectomeDB2025; inferred from the human pair; PMID 21693646, 21727895
WNT3A: listed by ConnectomeDB2025; inferred from the human pair; PMID 22473993